Trehalose biosynthesis in Atlanticothrix silvestris CENA357

Class: Glycan biosynthesis. Proteins placed by automatic annotation (unreviewed entries).

Other members. Genes: I8751_02170 (A0A8J7HDJ3), treZ (I8751_23895, A0A8J7HLH7)
